Platelet sensitization by LDL

Organism: Sus scrofa
Source: Reactome R-SSC-432142

Inferred computationally, by protein orthology, from the curated human pathway; names of forms and residue numbers follow that pathway's proteins.

References, PMID: 12038793, 12775720, 15459198

Part of: Platelet homeostasis

Steps in order:

(1) LDL binds to LRP8
Inputs: LDL [extracellular region] + LRP8 [plasma membrane]
Outputs: LDL:LRP8 [plasma membrane]
Where:
  LDL = complex of 1500 CHEST, APOB(28-4563), 170 TAGs, 670 CHOL, 690 PL
  CHEST = cholesteryl ester
  TAGs = triglyceride
  CHOL = cholesterol
  PL = phospholipid
  LDL:LRP8 = complex of LDL, LRP8
References, PMID: 15459198, 1411543
Followed by: step 2

(2) FGR binds LDL:LRP8
Inputs: LDL:LRP8 [plasma membrane] + FGR [cytosol]
Outputs: LDL:LRP8:FGR [plasma membrane]
Where:
  LDL:LRP8:FGR = complex of LDL:LRP8, FGR
References, PMID: 15459198
Followed by: step 3

(3) FGR binds and phosphorylates LRP8
Inputs: LDL:LRP8:FGR [plasma membrane] + ATP [cytosol]
Outputs: ADP [cytosol] + LDL:p-LRP8:FGR [plasma membrane]
Catalyst: LDL:LRP8:FGR [plasma membrane], protein tyrosine kinase activity (EC 2.7.10.2)
Where:
  LDL:p-LRP8:FGR = complex of FGR, LDL:p-LRP8
  LDL:p-LRP8 = complex of phospho-LRP8, LDL
  phospho-LRP8: with O4'-phospho-L-tyrosine
References, PMID: 15459198
Followed by: step 4

(4) Fgr may phosphorylate p38 MAPK
Inputs: 2 ATP + MAPK14
Outputs: 2 ADP + p-T180,Y182-MAPK14
Takes place in: cytosol
Catalyst: FGR, non-membrane spanning protein tyrosine kinase activity (EC 2.7.10.2)
Where:
  p-T180,Y182-MAPK14: with O-phospho-L-threonine at 180, O4'-phospho-L-tyrosine at 182
References, PMID: 10754332, 17339487
Followed by: step 5

(5) Phosphorylation of cPLA2 by MAPK p38 alpha
Inputs: PLA2G4A [cytosol] + 2 ATP [cytosol]
Outputs: 2 ADP [cytosol] + phospho-PLA2G4A [endoplasmic reticulum membrane]
Catalyst: p-T180,Y182-MAPK14 [cytosol], protein serine/threonine kinase activity (EC 2.7.11.-)
Where:
  phospho-PLA2G4A: with O-phospho-L-serine at 505, O-phospho-L-serine at 727
References, PMID: 7782348, 9468497, 8761473, 7592775, 8910365, 8381049
Follows, from another pathway: P2Y purinoceptor 1 activates MAP kinase p38 alpha (in ADP signalling through P2Y purinoceptor 1)
Leads on, in another pathway, to: Phospho-cPLA2 translocates to membranes when intracellular calcium levels increase (in phospho-PLA2 pathway)

(6) PECAM1 is phosphorylated
Inputs: Homologues of PECAM1 [plasma membrane] + 2 ATP [cytosol]
Outputs: 2 ADP [cytosol] + Homologues of p-Y663,Y686-PECAM1(27-?) [plasma membrane]
Activators (+): LDL [extracellular region]
Where:
  Homologues of PECAM1 = any of PECAM1
  Homologues of p-Y663,Y686-PECAM1(27-?) = any of phospho-PECAM1
  phospho-PECAM1: with O4'-phospho-L-tyrosine at 663, O4'-phospho-L-tyrosine at 686
References, PMID: 12775720, 12689916
Followed by: step 9, step 7, step 8

(7) PECAM-1 binds PP2A
Inputs: Homologues of p-Y663,Y686-PECAM1(27-?) [plasma membrane] + PP2A [cytosol]
Outputs: p-PECAM:PP2A [plasma membrane]
Where:
  PP2A = complex of PP2A-subunit A, PP2A regulatory subunit B56, PP2A-catalytic subunit C
  PP2A-subunit A = any of PPP2R1A, PPP2R1B
  PP2A regulatory subunit B56 = any of PPP2R5A, PPP2R5B, PPP2R5D, PPP2R5C, PPP2R5E
  PP2A-catalytic subunit C = any of PPP2CA, PPP2CB
  p-PECAM:PP2A = complex of Homologues of p-Y663,Y686-PECAM1(27-?), PP2A
References, PMID: 12775720

(8) Interaction of PECAM-1 and SHP-2
Inputs: Homologues of p-Y663,Y686-PECAM1(27-?) [plasma membrane] + PTPN11 [cytosol]
Outputs: PECAM-1:SHP-2 complex [plasma membrane]
Where:
  PECAM-1:SHP-2 complex = complex of Homologues of p-Y663,Y686-PECAM1(27-?), PTPN11
References, PMID: 9054388
Follows, from another pathway: Phosphorylation of PECAM-1 by Fyn or Lyn or c-Src (in PECAM1 interactions)

(9) Interaction of PECAM-1 and SHP-1
Inputs: PTPN6 [cytosol] + Homologues of p-Y663,Y686-PECAM1(27-?) [plasma membrane]
Outputs: PECAM-1:SHP-1 complex [plasma membrane]
Where:
  PECAM-1:SHP-1 complex = complex of PTPN6, Homologues of p-Y663,Y686-PECAM1(27-?)
References, PMID: 10350061, 9774457
Follows, from another pathway: Phosphorylation of PECAM-1 by Fyn or Lyn or c-Src (in PECAM1 interactions)

Genes (17): APOB, FGR, LRP8, MAPK14, PECAM1, PLA2G4A, PPP2CA, PPP2CB, PPP2R1A, PPP2R1B, PPP2R5A, PPP2R5B, PPP2R5C, PPP2R5D, PPP2R5E, PTPN11, PTPN6